Pyrimidine metabolism - Alistipes putredinis
KEGG pathway aput00240
Organism: Alistipes putredinis (Prokaryotes > Bacteria > Bacteroidota > Alistipes)
Projected from a reference pathway through KEGG orthologs, so not all of it need apply to this organism.
Class: Metabolism > Nucleotide metabolism

## Pyrimidine deoxyribonucleotide biosynthesis, UDP => dTTP (module M00938, partly present)
1) UDP => dUDP. dUDP + Thioredoxin disulfide + H2O <=> Thioredoxin + UDP (R02018, EC 1.17.4.1). Catalysed by ribonucleoside-diphosphate reductase alpha chain: L6V35_02395.
2) dUDP <=> dUTP. Reaction R02331. No gene is listed for this step.
3) dUTP => dUMP. dUTP + H2O <=> dUMP + Diphosphate (R02100, EC 3.6.1.23). Catalysed by dUTP diphosphatase: dut (L6V35_02715).
4) dUMP => dTMP. dUMP + 5,10-Methylenetetrahydrofolate <=> Dihydrofolate + dTMP (R02101, EC 2.1.1.45). Catalysed by thymidylate synthase: L6V35_06395.
5) dTMP => dTDP. ATP + dTMP <=> ADP + dTDP (R02094, EC 2.7.4.9). Catalysed by dTMP kinase: tmk (L6V35_03735).
6) dTDP <=> dTTP. Reaction R02093. No gene is listed for this step.

## Pyrimidine ribonucleotide biosynthesis, UMP => UDP/UTP,CDP/CTP (module M00052, partly present)
1) UMP <=> UDP. ATP + UMP <=> ADP + UDP (R00158, EC 2.7.4.22). Catalysed by uridylate kinase: pyrH (L6V35_04330).
2) UDP <=> UTP. Reaction R00156. No gene is listed for this step.
3) UTP => CTP. ATP + UTP + Ammonia <=> ADP + Orthophosphate + CTP (R00571, EC 6.3.4.2). Catalysed by CTP synthase: L6V35_03365. Alternatively: ATP + UTP + L-Glutamine + H2O <=> ADP + Orthophosphate + CTP + L-Glutamate (R00573, EC 6.3.4.2). Catalysed by CTP synthase: L6V35_03365.
4) CTP <=> CDP. Reaction R00570. No gene is listed for this step.

## Further reactions
- Carbamoyl phosphate => N-Carbamoyl-L-aspartate. Carbamoyl phosphate + L-Aspartate <=> Orthophosphate + N-Carbamoyl-L-aspartate (R01397, EC 2.1.3.2). Catalysed by aspartate carbamoyltransferase regulatory subunit: pyrI (L6V35_09980).
- (S)-Dihydroorotate <=> Orotate. (S)-Dihydroorotate + Fumarate <=> Orotate + Succinate (R01867, EC 1.3.98.1). Catalysed by dihydroorotate dehydrogenase (fumarate): L6V35_04610.
- (S)-Dihydroorotate <=> Orotate. (S)-Dihydroorotate + Quinone <=> Orotate + Hydroquinone (R01868, EC 1.3.5.2). Catalysed by dihydroorotate dehydrogenase: L6V35_07205.
- Orotidine 5'-phosphate => UMP. Orotidine 5'-phosphate <=> UMP + CO2 (R00965, EC 4.1.1.23). Catalysed by orotidine-5'-phosphate decarboxylase: pyrF (L6V35_06035).
- Uracil => UMP. UMP + Diphosphate <=> Uracil + 5-Phospho-alpha-D-ribose 1-diphosphate (R00966, EC 2.4.2.9). Catalysed by uracil phosphoribosyltransferase: upp (L6V35_03880).
- UMP => Uridine. UMP + H2O <=> Uridine + Orthophosphate (R00963, EC 3.1.3.5). Catalysed by 5'/3'-nucleotidase: surE (L6V35_00030).
- Uridine => UMP. ATP + Uridine <=> ADP + UMP (R00964, EC 2.7.1.48). Catalysed by uridine kinase: udk (L6V35_05195).
- Uridine => UMP. UTP + Uridine <=> UDP + UMP (R00967). Catalysed by uridine kinase: udk.
- Uridine => UMP. GTP + Uridine <=> GDP + UMP (R00968, EC 2.7.1.48). Catalysed by uridine kinase: udk.
- Uridine => UMP. ITP + Uridine <=> IDP + UMP (R00970). Catalysed by uridine kinase: udk.
- Uridine => UMP. dGTP + Uridine <=> dGDP + UMP (R01880). Catalysed by uridine kinase: udk.
- Uridine => UMP. dTTP + Uridine <=> dTDP + UMP (R02097). Catalysed by uridine kinase: udk.
- Uridine => UMP. dCTP + Uridine <=> dCDP + UMP (R02327). Catalysed by uridine kinase: udk.
- Uridine => UMP. dUTP + Uridine <=> dUDP + UMP (R02332). Catalysed by uridine kinase: udk.
- dUMP => dUDP. ATP + dUMP <=> ADP + dUDP (R02098, EC 2.7.4.9). Catalysed by dTMP kinase: tmk.
- dUMP => Deoxyuridine. dUMP + H2O <=> Deoxyuridine + Orthophosphate (R02102, EC 3.1.3.5). Catalysed by 5'/3'-nucleotidase: surE.
- dTMP => Thymidine. dTMP + H2O <=> Thymidine + Orthophosphate (R01569, EC 3.1.3.5). Catalysed by 5'/3'-nucleotidase: surE.
- dTTP => dTMP. dTTP + H2O <=> dTMP + Diphosphate (R11323, EC 3.6.1.-). Catalysed by nucleoside triphosphate pyrophosphatase: L6V35_04845.
- UTP => UMP. UTP + H2O <=> UMP + Diphosphate (R00662, EC 3.6.1.-). Catalysed by nucleoside triphosphate pyrophosphatase: L6V35_04845.
- UTP => dUTP. UTP + Formate <=> dUTP + CO2 + H2O (R11635, EC 1.1.98.6). Catalysed by ribonucleoside-triphosphate reductase (formate): L6V35_08600.
- CTP => CMP. CTP + H2O <=> CMP + Diphosphate (R00515, EC 3.6.1.-). Catalysed by nucleoside triphosphate pyrophosphatase: L6V35_04845.
- Cytidine => CMP. ATP + Cytidine <=> ADP + CMP (R00513, EC 2.7.1.48). Catalysed by uridine kinase: udk.
- CMP => Cytidine. CMP + H2O <=> Cytidine + Orthophosphate (R00511, EC 3.1.3.5). Catalysed by 5'/3'-nucleotidase: surE.
- Cytidine => CMP. UTP + Cytidine <=> UDP + CMP (R00516). Catalysed by uridine kinase: udk.
- CMP <=> CDP. ATP + CMP <=> ADP + CDP (R00512, EC 2.7.4.25). Catalysed by CMP/dCMP kinase: cmk (L6V35_02200).
- CDP => dCDP. dCDP + Thioredoxin disulfide + H2O <=> Thioredoxin + CDP (R02024, EC 1.17.4.1). Catalysed by ribonucleoside-diphosphate reductase alpha chain: L6V35_02395.
- dCMP => Deoxycytidine. dCMP + H2O <=> Deoxycytidine + Orthophosphate (R01664, EC 3.1.3.5). Catalysed by 5'/3'-nucleotidase: surE.
- Deoxycytidine => dCMP. ATP + Deoxycytidine <=> ADP + dCMP (R01666, EC 2.7.1.74). Catalysed by deoxyadenosine/deoxycytidine kinase: L6V35_07875.
- dCMP <=> dCDP. ATP + dCMP <=> ADP + dCDP (R01665, EC 2.7.4.25). Catalysed by CMP/dCMP kinase: cmk.
- Deoxycytidine => Deoxyuridine. Deoxycytidine + H2O <=> Deoxyuridine + Ammonia (R02485, EC 3.5.4.5). Catalysed by cytidine deaminase: L6V35_04795.
- Cytidine => CMP. GTP + Cytidine <=> GDP + CMP (R00517, EC 2.7.1.48). Catalysed by uridine kinase: udk.
- Cytidine => CMP. dATP + Cytidine <=> dADP + CMP (R01548). Catalysed by uridine kinase: udk.
- Cytidine => Uridine. Cytidine + H2O <=> Uridine + Ammonia (R01878, EC 3.5.4.5). Catalysed by cytidine deaminase: L6V35_04795.
- Cytidine => CMP. dGTP + Cytidine <=> dGDP + CMP (R02091). Catalysed by uridine kinase: udk.
- Cytidine => CMP. dCTP + Cytidine <=> dCDP + CMP (R02371). Catalysed by uridine kinase: udk.
- Cytidine => CMP. dUTP + Cytidine <=> dUDP + CMP (R02372). Catalysed by uridine kinase: udk.
- CTP => dCTP. CTP + Formate <=> dCTP + CO2 + H2O (R11636, EC 1.1.98.6). Catalysed by ribonucleoside-triphosphate reductase (formate): L6V35_08600.
- 3'-UMP => Uridine. 3'-UMP + H2O <=> Uridine + Orthophosphate (R01877, EC 3.1.3.6). Catalysed by 5'/3'-nucleotidase: surE.
- 3'-CMP => Cytidine. 3'-CMP + H2O <=> Cytidine + Orthophosphate (R02370, EC 3.1.3.6). Catalysed by 5'/3'-nucleotidase: surE.
